Organism: Oncorhynchus kisutch. Proteins placed by automatic annotation (unreviewed entries).

Sub-pathway: (S)-dihydroorotate from bicarbonate
Step 2 of 3: aspartate carbamoyltransferase (EC 2.1.3.2); carbamoyl-phosphate synthase (glutamine-hydrolyzing) (EC 6.3.5.5); dihydroorotase (EC 3.5.2.3); carbamoyl-phosphate synthase (ammonia) (EC 6.3.4.16); glutaminase (EC 3.5.1.2). Genes: CAD (A0A8C7HXG9)
  carbamoyl phosphate + L-aspartate = N-carbamoyl-L-aspartate + phosphate + H(+) [RHEA:20013]
  hydrogencarbonate + L-glutamine + 2 ATP + H2O = carbamoyl phosphate + L-glutamate + 2 ADP + phosphate + 2 H(+) [RHEA:18633]
  (S)-dihydroorotate + H2O = N-carbamoyl-L-aspartate + H(+) [RHEA:24296]
  hydrogencarbonate + NH4(+) + 2 ATP = carbamoyl phosphate + 2 ADP + phosphate + 2 H(+) [RHEA:18029]
  L-glutamine + H2O = L-glutamate + NH4(+) [RHEA:15889]

Sub-pathway: orotate from (S)-dihydroorotate (quinone route)
Step 1 of 1: dihydroorotate dehydrogenase (quinone) (EC 1.3.5.2). Genes: ENSOKIG00005015150.1 (A0A8C7G273), DHODH (A0A8C7G726)
  (S)-dihydroorotate + a quinone = orotate + a quinol [RHEA:30187]

Sub-pathway: UMP from orotate
Step 2 of 2: orotidine-5'-phosphate decarboxylase (EC 4.1.1.23); orotate phosphoribosyltransferase (EC 2.4.2.10). Genes: UMPS (A0A8C7D6E9)
  orotidine 5'-phosphate + H(+) = UMP + CO2 [RHEA:11596]
  orotidine 5'-phosphate + diphosphate = orotate + 5-phospho-alpha-D-ribose 1-diphosphate [RHEA:10380]

Pathway: UMP biosynthesis via de novo pathway (pyrimidine metabolism) in Oncorhynchus kisutch.
